One subsystem of phaeogem Pelvetia canaliculata, a genome-scale metabolic model of Pelvetia canaliculata: 3 reactions and 14 genes.

1. 2-aceto-2-hydroxy-butyrate synthase
   H+ + pyruvate + 2-oxobutanoate => (S)-2-aceto-2-hydroxybutanoate + CO2  (cytosol)
   Genes: (P_canaliculata_contig19851_9950_1) or (P_canaliculata_contig24955_11888_1) or (P_canaliculata_contig413_16044_1)

2. L-Isoleucine:2-oxoglutarate aminotransferase
   L-isoleucine + 2-oxoglutarate <=> L-glutamate + (3S)-3-methyl-2-oxopentanoate  (cytosol)
   Genes: (P_canaliculata_contig5_17668_1 and P_canaliculata_contig26_12260_1) or (P_canaliculata_contig186_9376_1) or (P_canaliculata_contig5083_17836_1) or (P_canaliculata_contig5083_17835_1 and P_canaliculata_contig5083_17836_1) or (P_canaliculata_contig2451_11720_1 and P_canaliculata_contig162_7649_1) or (P_canaliculata_contig162_7649_1) or (P_canaliculata_contig2451_11720_1) or (P_canaliculata_contig5083_17835_1) or (P_canaliculata_contig123284_3056_1) or (P_canaliculata_contig12422_3167_1)

3. 2,3-Dihydroxy-3-methylvalerate dehydratase
   (R)-2,3-dihydroxy-3-methylpentanoate => (3S)-3-methyl-2-oxopentanoate + H2O  (cytosol)
   Genes: P_canaliculata_contig123_3019_1 and P_canaliculata_contig4286_16370_1

Genes: P_canaliculata_contig19851_9950_1, P_canaliculata_contig24955_11888_1, P_canaliculata_contig413_16044_1, P_canaliculata_contig5_17668_1, P_canaliculata_contig26_12260_1, P_canaliculata_contig186_9376_1, P_canaliculata_contig5083_17836_1, P_canaliculata_contig5083_17835_1, P_canaliculata_contig2451_11720_1, P_canaliculata_contig162_7649_1, P_canaliculata_contig123284_3056_1, P_canaliculata_contig12422_3167_1, P_canaliculata_contig123_3019_1, P_canaliculata_contig4286_16370_1

Subsystem: L-isoleucine biosynthesis IV